AMP biosynthesis via de novo pathway in Rummeliibacillus stabekisii

Class: Purine metabolism. Proteins placed by automatic annotation (unreviewed entries).

Sub-pathway: AMP from IMP
Step 1 of 2: adenylosuccinate synthase (EC 6.3.4.4). Genes: purA (ATY39_15015, A0A143HGL8)
  IMP + L-aspartate + GTP = N(6)-(1,2-dicarboxyethyl)-AMP + GDP + phosphate + 2 H(+) [RHEA:15753]
Step 2 of 2: adenylosuccinate lyase (EC 4.3.2.2). Genes: ATY39_11970 (A0A143HH85)
  N(6)-(1,2-dicarboxyethyl)-AMP = fumarate + AMP [RHEA:16853]
  (2S)-2-[5-amino-1-(5-phospho-beta-D-ribosyl)imidazole-4-carboxamido]succinate = 5-amino-1-(5-phospho-beta-D-ribosyl)imidazole-4-carboxamide + fumarate [RHEA:23920]
